Pathway: O-Antigen repeat unit biosynthesis - Actinoallomurus sp. NBC_01490
KEGG pathway actq00542
Organism: Actinoallomurus sp. NBC_01490 (Prokaryotes > Bacteria > Actinomycetota > Actinoallomurus)
Derived from the reference map by orthology, which does not show that the pathway is active here.
Class: Metabolism > Glycan biosynthesis and metabolism

## Genes
OG417_09660: undecaprenyl/decaprenyl-phosphate alpha-N-acetylglucosaminyl 1-phosphate transferase [K02851; EC 2.7.8.33, 2.7.8.35]
OG417_12130: undecaprenyl/decaprenyl-phosphate alpha-N-acetylglucosaminyl 1-phosphate transferase [K02851; EC 2.7.8.33, 2.7.8.35]
